Organism: Glaciihabitans tibetensis. Proteins placed by automatic annotation (unreviewed entries).

Sub-pathway: CoA from (R)-pantothenate
Step 1 of 5: pantothenate kinase (EC 2.7.1.33). Genes: coaA (B0I08_106193, A0A2T0VBM1)
  (R)-pantothenate + ATP = (R)-4'-phosphopantothenate + ADP + H(+) [RHEA:16373]
Step 3 of 5: phosphopantothenoylcysteine decarboxylase (EC 4.1.1.36); phosphopantothenate--cysteine ligase (CTP) (EC 6.3.2.5). Genes: coaBC (B0I08_101520, A0A2T0VJU1)
  N-[(R)-4-phosphopantothenoyl]-L-cysteine + H(+) = (R)-4'-phosphopantetheine + CO2 [RHEA:16793]
  (R)-4'-phosphopantothenate + L-cysteine + CTP = N-[(R)-4-phosphopantothenoyl]-L-cysteine + CMP + diphosphate + H(+) [RHEA:19397]
Step 4 of 5: pantetheine-phosphate adenylyltransferase (EC 2.7.7.3). Genes: coaD (B0I08_1018, A0A2T0VI21)
  (R)-4'-phosphopantetheine + ATP + H(+) = 3'-dephospho-CoA + diphosphate [RHEA:19801]
Step 5 of 5: dephospho-CoA kinase (EC 2.7.1.24). Genes: coaE (B0I08_101557, A0A2T0VJL2)
  3'-dephospho-CoA + ATP = ADP + CoA + H(+) [RHEA:18245]

Pathway: coenzyme A biosynthesis (cofactor biosynthesis) in Glaciihabitans tibetensis.
